Carbohydrate-active enzymes of one genome, by CAZy family (locus or protein name [GenBank protein]).
Glycoside Hydrolases (GH) in 38 proteins; GlycosylTransferases (GT) in 32 proteins; Polysaccharide Lyases (PL) in 2 proteins; Carbohydrate Esterases (CE) in 6 proteins; Carbohydrate-Binding Modules (CBM) in 4 proteins

GH1 (1): FPZ08_00275 [QDZ09324.1]
GH2 (3): FPZ08_02210 [QDZ09667.1]; FPZ08_13480 [QDZ11677.1]; FPZ08_03650 [QDZ09916.1]
GH3 (4): FPZ08_08730 [QDZ10830.1]; FPZ08_17320 [QDZ12355.1]; FPZ08_13925 [QDZ11743.1]; FPZ08_03445 [QDZ09878.1]
GH4 (2): FPZ08_10165 [QDZ11084.1]; FPZ08_10175 [QDZ11086.1]
GH5 (1): FPZ08_02945 [QDZ09792.1]
GH13 (3): FPZ08_00280 [QDZ13132.1]; FPZ08_07915 [QDZ10687.1]; FPZ08_00220 [QDZ09315.1]
GH16 (1): FPZ08_15065 [QDZ11950.1]
GH20 (1): FPZ08_20570 [QDZ12923.1]
GH23 (3): FPZ08_18450 [QDZ12553.1]; FPZ08_03700 [QDZ09925.1]; FPZ08_07400 [QDZ10591.1]
GH24 (1): FPZ08_06920 [QDZ10503.1]
GH25 (1): FPZ08_16625 [QDZ12229.1]
GH29 (1): FPZ08_03495 [QDZ09887.1]
GH33 (1): FPZ08_11250 [QDZ11284.1]
GH38 (1): FPZ08_18185 [QDZ12510.1]
GH42 (1): FPZ08_06205 [QDZ10377.1]
GH51 (1): FPZ08_02655 [QDZ09741.1]
GH78 (1): FPZ08_21315 [QDZ13052.1]
GH88 (1): FPZ08_11660 [QDZ11359.1]
GH103 (2): FPZ08_12695 [QDZ11544.1]; FPZ08_13445 [QDZ11670.1]
GH105 (1): FPZ08_14775 [QDZ11899.1]
GH108 (1): FPZ08_02095 [QDZ09645.1]
GH127 (1): FPZ08_19940 [QDZ12814.1]
GH154 (2): FPZ08_11115 [QDZ11262.1]; FPZ08_11655 (fragment) [QDZ11358.1]
GHnc (1): FPZ08_02090 [QDZ09644.1]
GT1 (1): FPZ08_04125 [QDZ10004.1]
GT2 (7): FPZ08_21265 [QDZ13043.1]; FPZ08_07775 [QDZ10661.1]; FPZ08_17515 [QDZ12389.1]; FPZ08_15090 [QDZ11955.1]; FPZ08_15120 [QDZ11961.1]; FPZ08_00390 [QDZ13133.1]; FPZ08_04895 [QDZ10139.1]
GT4 (8): FPZ08_02940 (fragment) [QDZ13166.1]; FPZ08_02975 [QDZ09797.1]; FPZ08_08090 [QDZ10716.1]; FPZ08_13235 [QDZ11636.1]; FPZ08_08720 [QDZ13231.1]; FPZ08_13255 [QDZ11639.1]; FPZ08_08060 [QDZ10710.1]; FPZ08_04060 [QDZ09992.1]
GT5 (1): FPZ08_09670 (GlgA) [QDZ13248.1]
GT8 (1): FPZ08_16505 (fragment) [QDZ12207.1]
GT19 (1): FPZ08_06225 [QDZ10381.1]
GT20 (1): FPZ08_10470 [QDZ11142.1]
GT26 (1): FPZ08_03005 [QDZ09803.1]
GT28 (1): FPZ08_09115 (MurG) [QDZ10896.1]
GT32 (1): FPZ08_03310 [QDZ09854.1]
GT35 (1): FPZ08_09685 [QDZ10998.1]
GT51 (5): FPZ08_05085 [QDZ10173.1]; FPZ08_08530 (PbpC) [QDZ13229.1]; FPZ08_01960 [QDZ13150.1]; FPZ08_14140 (MtgA) [QDZ11785.1]; FPZ08_17175 [QDZ12329.1]
GT119 (1): FPZ08_09120 [QDZ13240.1]
GT121 (1): FPZ08_13300 [QDZ11648.1]
GTnc (1): FPZ08_15080 [QDZ11953.1]
PL22 (1): FPZ08_11145 (fragment) [QDZ11265.1]
PL33 (1): FPZ08_11705 [QDZ11368.1]
CE4 (1): FPZ08_10425 (PuuE) [QDZ11134.1]
CE7 (1): FPZ08_11155 [QDZ11267.1]
CE9 (2): FPZ08_03670 (NagA) [QDZ09919.1]; FPZ08_07280 [QDZ10570.1]
CE11 (1): FPZ08_09070 [QDZ10887.1]
CE15 (1): FPZ08_11635 (fragment) [QDZ11354.1]
CBM48+GH13 (2): FPZ08_09660 (GlgX) [QDZ13247.1]; FPZ08_09680 (GlgB) [QDZ10997.1]
CBM50 (2): FPZ08_02440 [QDZ13156.1]; FPZ08_04520 [QDZ10071.1]

Together, these records describe Devosia sp. Gsoil 520.